Organism: Triticum aestivum
Source: MapMan bin assignment (PLAZA 5.0)

Genes assigned to this bin (5):
- LOC123072757 (small nuclear ribonucleoprotein Sm D2)
- LOC123080932 (small nuclear ribonucleoprotein Sm D2)
- LOC123093863 (small nuclear ribonucleoprotein Sm D2)
- LOC123099084 (small nuclear ribonucleoprotein Sm D2)
- LOC123106044 (small nuclear ribonucleoprotein Sm D2)

MapMan bin: RNA processing > pre-mRNA splicing > U1/U2/U4/U5-associated Sm accessory ribonucleoprotein complex > component Sm-D2
Identifier: 16.2.2.3
Parent bin: RNA processing > pre-mRNA splicing > U1/U2/U4/U5-associated Sm accessory ribonucleoprotein complex
